MapMan bin: RNA biosynthesis > RNA polymerase II-dependent transcription > transcription elongation > SPT4-SPT5 transcription elongation complex > component SPT4
Species: Fragaria vesca
Database: MapMan bin assignment (PLAZA 5.0)
Identifier: 15.3.5.3.1
Parent bin: RNA biosynthesis > RNA polymerase II-dependent transcription > transcription elongation > SPT4-SPT5 transcription elongation complex

Genes assigned to this bin (1):
- FvH4_4g10630
